MapMan bin: Protein homeostasis > proteolysis > metallopeptidase activities > M48 families
Species: Oryza sativa Kitaake
Database: MapMan bin assignment (PLAZA 5.0)
Identifier: 19.4.5.5
Parent bin: Protein homeostasis > proteolysis > metallopeptidase activities
Child terms with annotated genes: Protein homeostasis > proteolysis > metallopeptidase activities > M48 families > zinc metalloprotease (PGM48) (1); Protein homeostasis > proteolysis > metallopeptidase activities > M48 families > zinc metalloprotease (STE24) (1); Protein homeostasis > proteolysis > metallopeptidase activities > M48 families > zinc metalloprotease (OMA1) (2)

Protein homeostasis > proteolysis > metallopeptidase activities > M48 families > zinc metalloprotease (PGM48) (1):
OsKitaake01g488800

Protein homeostasis > proteolysis > metallopeptidase activities > M48 families > zinc metalloprotease (STE24) (1):
- OsKitaake02g287300

Protein homeostasis > proteolysis > metallopeptidase activities > M48 families > zinc metalloprotease (OMA1) (2):
- OsKitaake02g324232
- OsKitaake02g324300
